L-tryptophan biosynthesis in Caballeronia concitans

Class: Amino-acid biosynthesis. Proteins placed by automatic annotation (unreviewed entries).

Sub-pathway: L-tryptophan from chorismate
Step 1 of 5: anthranilate synthase (EC 4.1.3.27). Genes: trpE (AWB72_05399, A0A658R517)
  chorismate + L-glutamine = anthranilate + pyruvate + L-glutamate + H(+) [RHEA:21732]
Step 2 of 5: anthranilate phosphoribosyltransferase (EC 2.4.2.18). Genes: trpD (AWB72_05397, A0A658R4X5)
  N-(5-phospho-beta-D-ribosyl)anthranilate + diphosphate = 5-phospho-alpha-D-ribose 1-diphosphate + anthranilate [RHEA:11768]
Step 3 of 5: phosphoribosylanthranilate isomerase (EC 5.3.1.24). Genes: trpF (AWB72_04144, A0A658R1E6)
  N-(5-phospho-beta-D-ribosyl)anthranilate = 1-(2-carboxyphenylamino)-1-deoxy-D-ribulose 5-phosphate [RHEA:21540]
Step 4 of 5: indole-3-glycerol-phosphate synthase (EC 4.1.1.48). Genes: AWB72_05138 (A0A658R454), trpC (AWB72_05396, A0A658R4V4)
  1-(2-carboxyphenylamino)-1-deoxy-D-ribulose 5-phosphate + H(+) = (1S,2R)-1-C-(indol-3-yl)glycerol 3-phosphate + CO2 + H2O [RHEA:23476]
Step 5 of 5: tryptophan synthase (EC 4.2.1.20). Genes: trpB (AWB72_04145, A0A658R1L6), trpA (AWB72_04147, A0A658R1V9)
  (1S,2R)-1-C-(indol-3-yl)glycerol 3-phosphate + L-serine = D-glyceraldehyde 3-phosphate + L-tryptophan + H2O [RHEA:10532]
